A KEGG organism pathway
Organism: Ruoffia tabacinasalis (Prokaryotes > Bacteria > Bacilli > Ruoffia)
Projected from a reference pathway through KEGG orthologs, so not all of it need apply to this organism.
Only part of this genome's gene assignments is listed here.

[Genes]
  VQP54_04455: branched-chain amino acid ABC transporter permease [K01997]
  VQP54_04450: branched-chain amino acid ABC transporter permease [K01998]
  VQP54_07270: ABC transporter substrate-binding protein [K01999]
  secA (VQP54_05085): preprotein translocase subunit SecA [K03070; EC 7.4.2.8]
  secE (VQP54_06480): preprotein translocase subunit SecE [K03073]
  secG (VQP54_11440): preprotein translocase subunit SecG [K03075]
  ffh (VQP54_01985): signal recognition particle subunit SRP54 [K03106; EC 3.6.5.4]
  ftsY (VQP54_02020): fused signal recognition particle receptor [K03110]
  yajC (VQP54_00530): preprotein translocase subunit YajC [K03210]
  yidC (VQP54_00625): YidC/Oxa1 family membrane protein insertase [K03217]
  yidC (VQP54_06730): YidC/Oxa1 family membrane protein insertase [K03217]
  VQP54_07000: GHKL domain-containing protein [K07706; EC 2.7.13.3]
  VQP54_01220: ATP-binding cassette domain-containing protein [K10823]
  VQP54_04720: ATP-binding cassette domain-containing protein [K10823]
  ribD (VQP54_08400): diaminohydroxyphosphoribosylaminopyrimidine deaminase / 5-amino-6-(5-phosphoribosylamino)uracil reductase [K11752; EC 3.5.4.26, 1.1.1.193]
  VQP54_07945: peptide ABC transporter substrate-binding protein [K15580]
  opp3C (VQP54_05700): oligopeptide ABC transporter permease [K15582]

Name of this pathway: Quorum sensing - Ruoffia tabacinasalis
KEGG pathway rtf02024
Class: Cellular Processes > Cellular community - prokaryotes

Quorum sensing (QS) is a regulatory system that allows bacteria to share information about cell density and adjust gene expression accordingly. All QS bacteria produce and release chemical signal molecules called autoinducers (AIs) that increase in concentration as a function of cell density. The most commonly studied AIs belong to one of the following three categories: acylated homoserine lactones, also referred to as AI-1, used by Gram-negative bacteria; peptide signals, used by Gram-positive bacteria; and AI-2, used by both Gram-negative and Gram-positive bacteria. QS can be divided into at least 4 steps: production of AIs by the bacterial cell; release of AIs, either actively or passively, into the surrounding environment; recognition of AIs by specific receptors; and leading to changes in gene regulation once they exceed a threshold concentration. The processes controlled by QS include virulence, competence, conjugation, antibiotic production, motility, sporulation, and biofilm formation.
